One subsystem of KBase model GCF_000019365.1, a genome-scale metabolic model of Methylobacterium sp. 4-46: 4 reactions and 15 genes.
The model file names no subsystems; reactions are grouped by the subsystem or pathway that their identifiers have in BiGG, VMH, KEGG or MetaCyc, so a group may be only a fragment of its pathway.

1. UDPglucose 4-epimerase, EC 5.1.3.2
   UDP-glucose <-> UDP-galactose  (cytosol)
   Genes: M446_RS07260 and M446_RS19320 and M446_RS30705 and M446_RS00170 and M446_RS03005 and M446_RS02165 and M446_RS22550 and M446_RS34380 and M446_RS23910 and M446_RS08540

2. UDP-D-galactopyranose furanomutase, EC 5.4.99.9
   UDP-galactose <-> UDP-D-galacto-1,4-furanose  (cytosol)
   Genes: M446_RS00435 and M446_RS26280 and M446_RS00440

3. ATP:2-dehydro-3-deoxy-galactonokinase, EC 2.7.1.178, 2.7.1.58
   ATP + 2-Dehydro-3-deoxy-D-galactonate <-> ADP + H+ + 2-Dehydro-3-deoxy-D-galactonate 6-phosphate  (cytosol)
   Genes: M446_RS22150

4. 2-dehydro-3-deoxy-D-galactonate-6-phosphate D-glyceraldehyde-3-phosphate-lyase (pyruvate-forming), EC 4.1.2.21, 4.1.2.55
   2-Dehydro-3-deoxy-D-galactonate 6-phosphate <-> Pyruvate + Glyceraldehyde3-phosphate  (cytosol)
   Genes: M446_RS22155

Genes: M446_RS07260, M446_RS19320, M446_RS30705, M446_RS00170, M446_RS03005, M446_RS02165, M446_RS22550, M446_RS34380, M446_RS23910, M446_RS08540, M446_RS22150, M446_RS00435, M446_RS26280, M446_RS00440, M446_RS22155

Subsystem: Galactose metabolism